# Porphyrin metabolism - Fretibacter rubidus
KEGG pathway frb00860
Organism: Fretibacter rubidus (Prokaryotes > Bacteria > Alphaproteobacteria > Fretibacter)
The steps and any description are KEGG's general ones. This genome's genes are matched to them by orthology.
Only part of this genome's gene assignments is listed here.
Class: Metabolism > Metabolism of cofactors and vitamins

Porphyrins are a group of chemical compounds with the backbone ring structure consisting of four linked pyrrole units. Metal complexes of porphyrins, as well as those of corrinoids with the one-carbon shorter ring structure, play important biological roles. They include iron-containing heme, magnesium-containing chlorophyll, nickel-containing coenzyme F430 and cobalt-containing cobamide (such as vitamin B12 coenzyme) as shown in this map.

## Heme biosynthesis, plants and bacteria, glutamate => heme (module M00121, partly present)
Step 1: L-Glutamate => L-Glutamyl-tRNA(Glu). tRNA(Glu) + L-Glutamate + ATP <=> L-Glutamyl-tRNA(Glu) + Diphosphate + AMP (R05578, EC 6.1.1.17). Catalysed by glutamyl-tRNA synthetase: gltX (AB6B37_06065), gltX (AB6B37_06180).
Step 2: L-Glutamyl-tRNA(Glu) => (S)-4-Amino-5-oxopentanoate. Reaction R04109.
Step 3: (S)-4-Amino-5-oxopentanoate => 5-Aminolevulinate. Reaction R02272.
Step 4: 5-Aminolevulinate => Porphobilinogen. 2 5-Aminolevulinate <=> Porphobilinogen + 2 H2O (R00036, EC 4.2.1.24). Catalysed by porphobilinogen synthase: hemB (AB6B37_06230).
Step 5: Porphobilinogen => Hydroxymethylbilane. 4 Porphobilinogen + H2O <=> Hydroxymethylbilane + 4 Ammonia (R00084, EC 2.5.1.61). Catalysed by hydroxymethylbilane synthase: hemC (AB6B37_15740).
Step 6: Hydroxymethylbilane => Uroporphyrinogen III. Reaction R03165.
Step 7: Uroporphyrinogen III => Coproporphyrinogen III. Uroporphyrinogen III <=> Coproporphyrinogen III + 4 CO2 (R03197, EC 4.1.1.37). Catalysed by uroporphyrinogen decarboxylase: hemE (AB6B37_14565).
Step 8: Coproporphyrinogen III => Protoporphyrinogen IX. Coproporphyrinogen III + Oxygen <=> Protoporphyrinogen IX + 2 CO2 + 2 H2O (R03220, EC 1.3.3.3). Catalysed by coproporphyrinogen III oxidase: hemF (AB6B37_01730). Alternatively: Coproporphyrinogen III + 2 S-Adenosyl-L-methionine <=> Protoporphyrinogen IX + 2 CO2 + 2 L-Methionine + 2 5'-Deoxyadenosine (R06895, EC 1.3.98.3). Catalysed by oxygen-independent coproporphyrinogen III oxidase: hemN (AB6B37_10295).
Step 9: Protoporphyrinogen IX => Protoporphyrin. Protoporphyrinogen IX + 3 Acceptor <=> Protoporphyrin + 3 Reduced acceptor (R12605, EC 1.3.99.-). Catalysed by protoporphyrinogen IX oxidase: hemJ (AB6B37_14560).
Step 10: Protoporphyrin => Heme. Protoporphyrin + Fe2+ <=> Heme + 2 H+ (R00310, EC 4.98.1.1). Catalysed by protoporphyrin/coproporphyrin ferrochelatase: hemH (AB6B37_09380).

## Siroheme biosynthesis, glutamyl-tRNA => siroheme (module M00846, partly present)
Step 1: L-Glutamyl-tRNA(Glu) => (S)-4-Amino-5-oxopentanoate. Reaction R04109.
Step 2: (S)-4-Amino-5-oxopentanoate => 5-Aminolevulinate. Reaction R02272.
Step 3: 5-Aminolevulinate => Porphobilinogen. Reaction R00036 (hemB), as in step 4 of module M00121.
Step 4: Porphobilinogen => Hydroxymethylbilane. Reaction R00084 (hemC), as in step 5 of module M00121.
Step 5: Hydroxymethylbilane => Uroporphyrinogen III. Reaction R03165.
Step 6: Uroporphyrinogen III => Precorrin 2. 2 S-Adenosyl-L-methionine + Uroporphyrinogen III <=> 2 S-Adenosyl-L-homocysteine + Precorrin 2 (R03194, EC 2.1.1.107). Catalysed by uroporphyrin-III C-methyltransferase / precorrin-2 dehydrogenase / sirohydrochlorin ferrochelatase: cysG (AB6B37_06490).
Step 7: Precorrin 2 => Sirohydrochlorin. Precorrin 2 + NAD+ <=> Sirohydrochlorin + NADH + H+ (R03947, EC 1.3.1.76). Catalysed by uroporphyrin-III C-methyltransferase / precorrin-2 dehydrogenase / sirohydrochlorin ferrochelatase: cysG.
Step 8: Sirohydrochlorin => Siroheme. Siroheme + 2 H+ <=> Fe2+ + Sirohydrochlorin (R02864, EC 4.99.1.4). Catalysed by uroporphyrin-III C-methyltransferase / precorrin-2 dehydrogenase / sirohydrochlorin ferrochelatase: cysG.

## Further reactions
- Hydrogenobyrinate a,c diamide => Cob(II)yrinate a,c diamide. Hydrogenobyrinate a,c diamide + Cobalt ion + ATP + H2O <=> Cob(II)yrinate a,c diamide + Orthophosphate + ADP + H+ (R05227, EC 6.6.1.2). Catalysed by cobaltochelatase CobS: cobS (AB6B37_13910); cobaltochelatase CobT: cobT (AB6B37_13915).
- Dimethylbenzimidazole => N1-(5-Phospho-alpha-D-ribosyl)-5,6-dimethylbenzimidazole. Nicotinate D-ribonucleotide + Dimethylbenzimidazole <=> Nicotinate + N1-(5-Phospho-alpha-D-ribosyl)-5,6-dimethylbenzimidazole + H+ (R04148, EC 2.4.2.21). Catalysed by nicotinate-nucleotide--dimethylbenzimidazole phosphoribosyltransferase: AB6B37_07670.
- Coproporphyrin III => Fe-coproporphyrin III. Fe-coproporphyrin III + 2 H+ <=> Coproporphyrin III + Fe2+ (R11329, EC 4.99.1.9). Catalysed by protoporphyrin/coproporphyrin ferrochelatase: hemH.
- Glycine => 5-Aminolevulinate. Succinyl-CoA + Glycine <=> 5-Aminolevulinate + CoA + CO2 (R00830, EC 2.3.1.37). Catalysed by 5-aminolevulinate synthase: hemA (AB6B37_06235), hemA (AB6B37_10285).
- Uroporphyrinogen I => Coproporphyrinogen I. Uroporphyrinogen I <=> Coproporphyrinogen I + 4 CO2 (R04972, EC 4.1.1.37). Catalysed by uroporphyrinogen decarboxylase: hemE.
- Fe2+ => Fe3+. Oxygen + 4 Fe2+ + 4 H+ <=> 4 Fe3+ + 2 H2O (R00078, EC 1.16.3.1). Catalysed by bacterioferritin: bfr (AB6B37_05500).
- Heme => Heme O. Heme + H2O + trans,trans-Farnesyl diphosphate <=> Heme O + Diphosphate (R07411, EC 2.5.1.141). Catalysed by heme o synthase: cyoE (AB6B37_04365).
